Tryptophan metabolism - Steroidobacter denitrificans
KEGG pathway sdf00380
Organism: Steroidobacter denitrificans (Prokaryotes > Bacteria > other Gammaproteobacteria > Steroidobacter)
Genes are placed on KEGG's reference pathway by orthology. The organism may not use every step.
Class: Metabolism > Amino acid metabolism

[Reactions]
3-Hydroxyanthranilate => Cinnavalininate. 2 3-Hydroxyanthranilate + 4 Oxygen <=> Cinnavalininate + 2 Superoxide + 2 Hydrogen peroxide + 2 H+ (R02670, EC 1.11.1.6). Catalysed by catalase: ACG33_09110.
Indole-3-acetaldehyde => Indole-3-acetate. Indole-3-acetaldehyde + NAD+ + H2O <=> Indole-3-acetate + NADH + H+ (R02678, EC 1.2.1.3). Catalysed by aldehyde dehydrogenase (NAD+): ACG33_03585, ACG33_12920.
2-Oxoadipate => Glutaryl-CoA. 2-Oxoadipate + CoA + NAD+ <=> Glutaryl-CoA + CO2 + NADH + H+ (R01933, EC 1.2.1.-). Catalysed by dihydrolipoyl dehydrogenase: ACG33_08630, ACG33_11185; 2-oxoglutarate dehydrogenase E2 component (dihydrolipoamide succinyltransferase): ACG33_08635.
Glutaryl-CoA => Crotonoyl-CoA. Glutaryl-CoA + Electron-transferring flavoprotein <=> Crotonoyl-CoA + Reduced electron-transferring flavoprotein + CO2 (R02488, EC 1.3.8.6). Catalysed by glutaryl-CoA dehydrogenase: ACG33_13925.
Crotonoyl-CoA => (S)-3-Hydroxybutanoyl-CoA. (S)-3-Hydroxybutanoyl-CoA <=> Crotonoyl-CoA + H2O (R03026, EC 4.2.1.17). Catalysed by 3-hydroxyacyl-CoA dehydrogenase / enoyl-CoA hydratase / 3-hydroxybutyryl-CoA epimerase: ACG33_04455, ACG33_07795; 3-hydroxyacyl-CoA dehydrogenase / enoyl-CoA hydratase / 3-hydroxybutyryl-CoA epimerase / enoyl-CoA isomerase: fadB (ACG33_01300).
(S)-3-Hydroxybutanoyl-CoA => Acetoacetyl-CoA. (S)-3-Hydroxybutanoyl-CoA + NAD+ <=> Acetoacetyl-CoA + NADH + H+ (R01975, EC 1.1.1.35). Catalysed by 3-hydroxyacyl-CoA dehydrogenase / enoyl-CoA hydratase / 3-hydroxybutyryl-CoA epimerase: ACG33_04455, ACG33_07795; 3-hydroxyacyl-CoA dehydrogenase / enoyl-CoA hydratase / 3-hydroxybutyryl-CoA epimerase / enoyl-CoA isomerase: fadB.
Acetoacetyl-CoA => Acetyl-CoA. 2 Acetyl-CoA <=> CoA + Acetoacetyl-CoA (R00238, EC 2.3.1.9). Catalysed by acetyl-CoA C-acetyltransferase: ACG33_00670, ACG33_03505, ACG33_04450, ACG33_06440, ACG33_10730.
5-Hydroxyindoleacetaldehyde => 5-Hydroxyindoleacetate. 5-Hydroxyindoleacetaldehyde + NAD+ + H2O <=> 5-Hydroxyindoleacetate + H+ + NADH (R04903, EC 1.2.1.3). Catalysed by aldehyde dehydrogenase (NAD+): ACG33_03585, ACG33_12920.
